One subsystem of AGORA2 Klebsiella oxytoca CAV1374, a genome-scale metabolic model of Klebsiella oxytoca CAV1374, version 2.01: 14 reactions and 10 genes.
Reactions are grouped by the subsystem they have in other AGORA2 strains.

1. Beta-Ureidopropionase (D-3-Amino-Isobutanoate Forming)
   3-Ureidoisobutyrate + Water + 2 proton => D-3-Amino-isobutanoate + Carbon dioxide + Ammonium  (cytoplasm)
   Genes: Klebsiella_oxytoca_CAV1374__.RAST.CDS.4881

2. Cytosine Deaminase, EC 3.5.4.1
   cytosine + Water + proton => Ammonium + uracil  (cytoplasm)
   Genes: Klebsiella_oxytoca_CAV1374__.RAST.CDS.4816 or Klebsiella_oxytoca_CAV1374__.RAST.CDS.808

3. Pyrimidine-Nucleoside Phosphorylase (Uracil), EC 2.4.2.2, 2.4.2.3
   hydrogenphosphate + Uridine <=> alpha-D-Ribose 1-phosphate + uracil  (cytoplasm)
   Genes: Klebsiella_oxytoca_CAV1374__.RAST.CDS.137

4. DUTP Diphosphatase, EC 3.6.1.-, 3.6.1.23, 3.6.1.9
   dUTP + Water => dUMP + proton + Diphosphate  (cytoplasm)
   Genes: Klebsiella_oxytoca_CAV1374__.RAST.CDS.533

5. 5-Nucleotidase (dUMP), EC 3.1.3.5, 3.1.3.89
   dUMP + Water => Deoxyuridine + hydrogenphosphate  (cytoplasm)
   Genes: Klebsiella_oxytoca_CAV1374__.RAST.CDS.5049 or Klebsiella_oxytoca_CAV1374__.RAST.CDS.1583 or Klebsiella_oxytoca_CAV1374__.RAST.CDS.5800

6. 5-Methylcytosine aminohydrolase, EC 3.5.4.1
   5-Methylcytosine + Water + proton => Ammonium + Thymine  (cytoplasm)
   Genes: Klebsiella_oxytoca_CAV1374__.RAST.CDS.808 or Klebsiella_oxytoca_CAV1374__.RAST.CDS.4816

7. Thymidine Phosphorylase, EC 2.4.2.2, 2.4.2.4
   hydrogenphosphate + Thymidine <=> 2-Deoxy-D-ribose 1-phosphate + Thymine  (cytoplasm)
   Genes: Klebsiella_oxytoca_CAV1374__.RAST.CDS.5669

8. 5-Nucleotidase (UMP), EC 3.1.3.5
   Water + UMP => hydrogenphosphate + Uridine  (cytoplasm)
   Genes: Klebsiella_oxytoca_CAV1374__.RAST.CDS.5049

9. 5-Nucleotidase (dCMP), EC 3.1.3.5, 3.1.3.89
   dCMP + Water => Deoxycytidine + hydrogenphosphate  (cytoplasm)
   Genes: Klebsiella_oxytoca_CAV1374__.RAST.CDS.5049

10. Deoxycytidine Deaminase, EC 3.5.4.5
   Deoxycytidine + Water + proton => Deoxyuridine + Ammonium  (cytoplasm)
   Genes: Klebsiella_oxytoca_CAV1374__.RAST.CDS.2261

11. 5-Nucleotidase (CMP), EC 3.1.3.5, 3.1.3.91
   CMP + Water => Cytidine + hydrogenphosphate  (cytoplasm)
   Genes: Klebsiella_oxytoca_CAV1374__.RAST.CDS.5049

12. Cytidine Deaminase, EC 3.5.4.5
   Cytidine + Water + proton => Ammonium + Uridine  (cytoplasm)
   Genes: Klebsiella_oxytoca_CAV1374__.RAST.CDS.2261

13. 5-Nucleotidase (dTMP), EC 3.1.3.35, 3.1.3.5, 3.1.3.89
   dTMP + Water => hydrogenphosphate + Thymidine  (cytoplasm)
   Genes: Klebsiella_oxytoca_CAV1374__.RAST.CDS.5049

14. B-Ureidopropionase, EC 3.5.1.6
   N-carbamoyl-beta-alaninate + Water + 2 proton => beta-alanine + Carbon dioxide + Ammonium  (cytoplasm)
   Genes: Klebsiella_oxytoca_CAV1374__.RAST.CDS.4881

Genes: Klebsiella_oxytoca_CAV1374__.RAST.CDS.4881, Klebsiella_oxytoca_CAV1374__.RAST.CDS.4816, Klebsiella_oxytoca_CAV1374__.RAST.CDS.808, Klebsiella_oxytoca_CAV1374__.RAST.CDS.2261, Klebsiella_oxytoca_CAV1374__.RAST.CDS.533, Klebsiella_oxytoca_CAV1374__.RAST.CDS.5049, Klebsiella_oxytoca_CAV1374__.RAST.CDS.1583, Klebsiella_oxytoca_CAV1374__.RAST.CDS.5800, Klebsiella_oxytoca_CAV1374__.RAST.CDS.137, Klebsiella_oxytoca_CAV1374__.RAST.CDS.5669

Subsystem: Pyrimidine catabolism